One subsystem of 2792977.4 (emmamglass/bacterialvaginosis_interactions), a genome-scale metabolic model of Gardnerella piotii: 4 reactions and 2 genes.
The model file names no subsystems; reactions are grouped by the subsystem or pathway that their identifiers have in BiGG, VMH, KEGG or MetaCyc, so a group may be only a fragment of its pathway.
Identifiers like gvg:HMPREF0421_20336 are KEGG genes, often of other species, which seem to stand in for this genome's matching genes.

reaction | equation | compartment | EC | gene rule | PMID
PYRIDOXINE-4-DEHYDROGENASE-RXN | Pyridoxol + NADP <-> Pyridoxal + NADPH + H+ | cytosol | 1.1.1.65 | gvg:HMPREF0421_20336 | -
ATP:pyridoxal 5'-phosphotransferase | ATP + Pyridoxal <-> ADP + Pyridoxal phosphate + H+ | cytosol | 2.7.1.35 | - | -
O-Phospho-4-hydroxy-L-threonine phospho-lyase (adding water) | 4-(Phosphonooxy)-threonine + H2O -> 4-Hydroxy-L-threonine + Phosphate | cytosol | 4.2.3.1 | gvh:HMPREF9231_0704 | -
Pyridoxal 5-Phosphate Synthase | L-Glutamine + Glyceraldehyde3-phosphate + D-Ribulose5-phosphate -> Pyridoxal phosphate + 3 H2O + Phosphate + L-Glutamate + H+ | cytosol | - | - | -

Subsystem: Vitamin B6 metabolism